Pathway: ABC transporters - Phalacrocorax carbo (great cormorant)
KEGG pathway pcao02010
Organism: Phalacrocorax carbo (great cormorant) (Eukaryotes > Animals > Birds > other Neoaves)
The steps and any description are KEGG's general ones. This genome's genes are matched to them by orthology.
Class: Environmental Information Processing > Membrane transport

The ATP-binding cassette (ABC) transporters form one of the largest known protein families, and are widespread in bacteria, archaea, and eukaryotes. They couple ATP hydrolysis to active transport of a wide variety of substrates such as ions, sugars, lipids, sterols, peptides, proteins, and drugs. The structure of a prokaryotic ABC transporter usually consists of three components; typically two integral membrane proteins each having six transmembrane segments, two peripheral proteins that bind and hydrolyze ATP, and a periplasmic (or lipoprotein) substrate-binding protein. Many of the genes for the three components form operons as in fact observed in many bacterial and archaeal genomes. On the other hand, in a typical eukaryotic ABC transporter, the membrane spanning protein and the ATP-binding protein are fused, forming a multi-domain protein with the membrane-spanning domain (MSD) and the nucleotide-binding domain (NBD).

## Genes
* ABCA1 (104042203): ATP-binding cassette sub-family A member 1 [K05641]
* ABCA3 (104048164): LOW QUALITY PROTEIN: ATP-binding cassette sub-family A member 3-like [K05643]
* ABCA4 (104053515): retinal-specific ATP-binding cassette transporter [K05644]
* ABCA12 (104052400): LOW QUALITY PROTEIN: ATP-binding cassette sub-family A member 12-like [K05646]
* ABCA13 (104046420): ATP-binding cassette sub-family A member 13-like [K05647]
* ABCA5 (104045442): ATP-binding cassette sub-family A member 5 [K05648]
* 104045443: ATP-binding cassette sub-family A member 10-like [K05651]
* 104045444: ATP-binding cassette sub-family A member 9-like [K05651]
* ABCB9 (104041000): ATP-binding cassette sub-family B member 9-like [K05656]
* ABCB10 (104040172): ATP-binding cassette sub-family B member 10, mitochondrial [K05657]
* ABCB5 (104041046): ATP-binding cassette sub-family B member 5 [K05658; EC 7.6.2.2]
* ABCB5 (104051738): multidrug resistance protein 1-like [K05660]
* ABCB7 (104052906): ATP-binding cassette sub-family B member 7, mitochondrial [K05662]
* ABCB11 (104049527): bile salt export pump [K05664]
* ABCC1 (104042243): multidrug resistance-associated protein 1 [K05665; EC 7.6.2.3]
* ABCC2 (104041274): canalicular multispecific organic anion transporter 1 [K05666]
* ABCC3 (104047927): canalicular multispecific organic anion transporter 2 [K05667]
* ABCC5 (104048999): multidrug resistance-associated protein 5 [K05668]
* ABCC6 (104042245): multidrug resistance-associated protein 1-like [K05669]
* ABCC10 (104052490): multidrug resistance-associated protein 7 [K05674]
* 104041552: multidrug resistance-associated protein 1-like [K05670]
* CFTR (104049962): cystic fibrosis transmembrane conductance regulator [K05031; EC 5.6.1.6]
* ABCC8 (104052950): ATP-binding cassette sub-family C member 8 [K05032]
* ABCC9 (104049374): LOW QUALITY PROTEIN: ATP-binding cassette sub-family C member 9 [K05033]
* ABCD2 (104044375): ATP-binding cassette sub-family D member 2 [K05676; EC 7.6.2.4]
* ABCD3 (104042823): ATP-binding cassette sub-family D member 3 [K05677; EC 7.6.2.4]
* ABCD4 (104047763): ATP-binding cassette sub-family D member 4 [K05678; EC 7.6.2.8]
* ABCG1 (104044493): ATP-binding cassette sub-family G member 1 isoform X1 [K05679]
* ABCG4 (104045873): ATP-binding cassette sub-family G member 4 isoform X1 [K05680]
* 104048416: ATP-binding cassette sub-family G member 2-like [K05681]
* ABCG2 (104050966): ATP-binding cassette sub-family G member 2 isoform X1 [K05681]
* ABCG8 (104045735): LOW QUALITY PROTEIN: ATP-binding cassette sub-family G member 8 [K05684]
